A KEGG organism pathway
Organism: Kwoniella botswanensis (Eukaryotes > Fungi > Basidiomycetes > Tremellomycetes)
Projected from a reference pathway through KEGG orthologs, so not all of it need apply to this organism.
Only part of this genome's gene assignments is listed here.

Genes:
L199_004010 (90014994): DNA-directed RNA polymerase I subunit RPA1 [K02999; EC 2.7.7.6]
L199_001551 (90012538): DNA-directed RNA polymerase I subunit RPA12 [K03000]
L199_002310 (90013297): DNA-directed RNA polymerase I subunit RPA2 [K03002; EC 2.7.7.6]
L199_006301 (90017285): DNA-directed RNA polymerase II subunit RPB1 [K03006; EC 2.7.7.6]
L199_008580 (90019564): DNA-directed RNA polymerases I, II, and III subunit RPABC5 [K03007]
L199_004002 (90014986): DNA-directed RNA polymerase II subunit RPB2 [K03010; EC 2.7.7.6]
L199_004603 (90015587): DNA-directed RNA polymerases I, II, and III subunit RPABC2 [K03014]
L199_007036 (90018020): DNA-directed RNA polymerase II subunit RPB7 [K03015]
L199_001969 (90012956): DNA-directed RNA polymerase III subunit RPC1 [K03018; EC 2.7.7.6]
L199_006647 (90017631): DNA-directed RNA polymerase III subunit RPC11 [K03019]
L199_005663 (90016647): DNA-directed RNA polymerase III subunit RPC2 [K03021; EC 2.7.7.6]
L199_007600 (90018584): DNA-directed RNA polymerase III subunit RPC8 [K03022]
L199_003976 (90014960): DNA-directed RNA polymerases I and III subunit RPAC1 [K03027]

The pathway described above: RNA polymerase - Kwoniella botswanensis
KEGG pathway kbo03020
Class: Genetic Information Processing > Transcription
